Photosynthesis > photophosphorylation > chlororespiration > NADH dehydrogenase-like (NDH) complex > subcomplex A > component NdhN
Spirodela polyrhiza, MapMan bin assignment (MapMan store resource 545)

Identifier: 1.1.8.1.2.7
Parent bin: Photosynthesis > photophosphorylation > chlororespiration > NADH dehydrogenase-like (NDH) complex > subcomplex A

Genes assigned to this bin (1):
- spipo6g0057600
